Organism: Lotus japonicus
Source: MapMan bin assignment (MapMan store resource 543)

Genes assigned to this bin (1):
- lotjagi4g1v0050500

MapMan bin: Amino acid metabolism > shikimate group amino acid biosynthesis > shikimate pathway > 3-dehydroquinate dehydratase and shikimate dehydrogenase
Identifier: 4.5.1.3
Parent bin: Amino acid metabolism > shikimate group amino acid biosynthesis > shikimate pathway
